A KEGG organism pathway
Organism: Neobacillus thermocopriae (Prokaryotes > Bacteria > Bacilli > Neobacillus)
The steps and any description are KEGG's general ones. This genome's genes are matched to them by orthology.

Interactions and regulation (reference wiring, genes placed by orthology)
- Key: -> activation, -| inhibition, => induced expression, =| repressed expression, --- binding, -+- dissociation, ..> indirect effect, -/- lost interaction, ... state change.
- BTDUT50_10650 [MMAB] -> Cob(II)alamin (binding/association)
- Cobamide coenzyme -> BTDUT50_11175 [MUT]/BTDUT50_11180 [MUT]
- Cobamide coenzyme --- BTDUT50_11170 [MMAA]
- BTDUT50_11170 [MMAA] --- BTDUT50_11175 [MUT]/BTDUT50_11180 [MUT]

Genes
- BTDUT50_10650: ATP:cob(I)alamin adenosyltransferase [K00798; EC 2.5.1.17]
- BTDUT50_11170: methylmalonyl Co-A mutase-associated GTPase MeaB [K07588; EC 3.6.5.-]
- BTDUT50_11175: methylmalonyl-CoA mutase [K01847; EC 5.4.99.2]
- BTDUT50_11180: methylmalonyl-CoA mutase [K01847; EC 5.4.99.2]
- metH (BTDUT50_04820): methionine synthase [K00548; EC 2.1.1.13]

The pathway described above: Cobalamin transport and metabolism - Neobacillus thermocopriae
KEGG pathway ntm04980
Class: Organismal Systems > Digestive system
